Protein pupylation in Mycolicibacterium neworleansense

Class: Protein modification. Proteins placed by automatic annotation (unreviewed entries).

Other members. Genes: pafA (BN2156_00739, A0A0H5RJH5)
